Aromatic Compounds Degradation, B Ketoadipate pathway in Nocardia mikamii NBRC 108933
Subsystem of EMBL GEMs Nocardia mikamii NBRC 108933, a genome-scale metabolic model of Nocardia mikamii NBRC 108933. It holds 5 reactions and 5 genes.
The model file names no subsystems; reactions are grouped by the subsystem or pathway that their identifiers have in BiGG, VMH, KEGG or MetaCyc, so a group may be only a fragment of its pathway.

1. Catechol 1,2-dioxygenase;, EC 1.13.11.1
   O2 + Catechol -> 2 H+ + Cis,cis-Muconate  (cytosol)
   Genes: WP_063002311.1

2. Muconate cycloisomerase, EC 5.5.1.1
   H+ + Cis,cis-Muconate <-> Mucolactone  (cytosol)

3. Mucolactone isomerase, EC 5.3.3.4
   Mucolactone <-> 5-Oxo-4,5-dihydrofuran-2-acetate  (cytosol)

4. 3-oxoadipate enol-lactone hydrolase, EC 3.1.1.24
   H2O + 5-Oxo-4,5-dihydrofuran-2-acetate -> H+ + 3-Oxoadipate  (cytosol)
   Genes: WP_063002082.1 or WP_063002189.1

5. 3-oxoadipate CoA-transferase, EC 2.8.3.6
   Succinyl-CoA + 3-Oxoadipate -> 3-Oxoadipyl-CoA + Succinate  (cytosol)
   Genes: WP_063002306.1 and WP_063002307.1

Genes: WP_063002306.1, WP_063002307.1, WP_063002311.1, WP_063002082.1, WP_063002189.1